Pathway: Folate transport and metabolism - Prevotella nigrescens
KEGG pathway pni04981
Organism: Prevotella nigrescens (Prokaryotes > Bacteria > Bacteroidota > Prevotella)
Derived from the reference map by orthology, which does not show that the pathway is active here.
Only part of this genome's gene assignments is listed here.
Class: Organismal Systems > Digestive system

Genes
- J5A59_09190: thymidylate synthase [K00560; EC 2.1.1.45]
